Sulfur relay system - Pelobacter propionicus
KEGG pathway ppd04122
Organism: Pelobacter propionicus (Prokaryotes > Bacteria > Thermodesulfobacteriota > Pelobacter)
The steps and any description are KEGG's general ones. This genome's genes are matched to them by orthology.
Class: Genetic Information Processing > Folding, sorting and degradation

Interactions and regulation (reference wiring, genes placed by orthology):
Key: -> activation, -| inhibition, => induced expression, =| repressed expression, --- binding, -+- dissociation, ..> indirect effect, -/- lost interaction, ... state change.
Ppro_0889 [moaD] -> Ppro_1969 [MOCS2B]
Ppro_3474 [thiS] -> Ppro_1833 [thiF]

Genes:
Ppro_2015: aminotransferase, class V [K04487; EC 2.8.1.7]
Ppro_1837: tRNA (5-methylaminomethyl-2-thiouridylate)-methyltransferase [K00566; EC 2.8.1.13]
Ppro_1071: thiamine biosynthesis protein [K00566; EC 2.8.1.13]
Ppro_1969: molybdopterin biosynthesis MoaE [K03635; EC 2.8.1.12]
Ppro_0304: GTP cyclohydrolase subunit MoaA [K03639; EC 4.1.99.22]
Ppro_0889: thiamineS protein [K03636]
Ppro_0537: GTP cyclohydrolase subunit MoaC [K03637; EC 4.6.1.17]
Ppro_3474: sulfur carrier protein ThiS [K03154]
Ppro_1833: thiamine biosynthesis protein ThiF [K03148; EC 2.7.7.73]
